Organism: Saccharum spontaneum
Source: MapMan bin assignment (PLAZA 5.0)

Male germ division (12):
Sspon.02G0016070-1A, Sspon.02G0016070-2C, Sspon.02G0016070-3D, Sspon.05G0005850-1A, Sspon.05G0031890-1C, Sspon.05G0031890-2D, Sspon.06G0000600-1A, Sspon.06G0032860-1D, Sspon.08G0012520-1P, Sspon.08G0012520-1T, Sspon.08G0012520-2B, Sspon.08G0012520-3D

Gamete fusion (12):
Sspon.01G0038740-1B, Sspon.01G0038740-2C, Sspon.02G0014430-1A, Sspon.02G0014430-2B, Sspon.02G0036710-1B, Sspon.02G0036710-2C, Sspon.07G0034580-1C, Sspon.07G0034580-2D, Sspon.08G0011140-1T, Sspon.08G0021790-1B, Sspon.08G0021790-1P, Sspon.08G0021790-2D

Embryogenesis (21):
Sspon.01G0029870-1P, Sspon.01G0029870-4D, Sspon.06G0011890-2D, Sspon.06G0015720-1A, Sspon.03G0011820-1A, Sspon.01G0029870-2P, Sspon.06G0015720-3C, Sspon.03G0030310-2C, Sspon.01G0029870-2B, Sspon.01G0029870-1T, Sspon.06G0011890-1A, Sspon.02G0013840-2B, Sspon.03G0030310-1B, Sspon.03G0011820-2B, Sspon.01G0029870-1A, Sspon.03G0030310-3D, Sspon.01G0029870-3C, Sspon.02G0013840-1A, Sspon.02G0013840-3D, Sspon.06G0015720-4D, Sspon.03G0011820-3C

MapMan bin: Cell cycle organisation > germline development
Identifier: 13.7
Parent bin: Cell cycle organisation
Child terms with annotated genes: Cell cycle organisation > germline development > male germ cell division (12); Cell cycle organisation > germline development > gamete fusion (12); Cell cycle organisation > germline development > embryogenesis (21)
